AGORA2 Enterococcus sp C1: Cholesterol metabolism
Organism: Enterococcus sp C1
5 reactions and 7 genes.

reaction | equation | compartment | EC | gene rule | PMID
Dimethylallyltranstransferase | Dimethylallyl diphosphate + Isopentenyl diphosphate -> Geranyl diphosphate + Diphosphate | cytosol | 2.5.1.1 | (YS9_RS05830 or YS9_RS17085) and unknown genes | -
Geranyltranstransferase | Geranyl diphosphate + Isopentenyl diphosphate -> Farnesyl diphosphate + Diphosphate | cytosol | 2.5.1.10 | (YS9_RS17085 or YS9_RS05830) and unknown genes | -
farnesyl-diphosphate:farnesyl-diphosphate farnesyltransferase (4,4-diapophytoene forming) | 2 Farnesyl diphosphate -> Dehydrosqualene + 2 Diphosphate | cytosol | - | YS9_RS06135 | -
Farnesyltranstransferase | Farnesyl diphosphate + Isopentenyl diphosphate -> 2-trans,6-trans,10-trans-geranylgeranyl diphosphate(3-) + Diphosphate | cytosol | 2.5.1.29 | (YS9_RS15425 or YS9_RS02055) or YS9_RS15430 | -
Farnesyltranstransferase (Trans, Trans, Cis-Geranylgeranyl Diphosphate-Generating) | Farnesyl diphosphate + Isopentenyl diphosphate -> Diphosphate + trans,trans,cis-Geranylgeranyl diphosphate | cytosol | 2.5.1.- | YS9_RS13535 | -